Solute transport > carrier-mediated transport > BART superfamily > AEC family > auxin transporter (PILS)
Daucus carota, MapMan bin assignment (PLAZA 5.0)

Identifier: 24.2.5.2.2
Parent bin: Solute transport > carrier-mediated transport > BART superfamily > AEC family

Genes assigned to this bin (9):
DCAR_023959, DCAR_023018, DCAR_011873, DCAR_017618, DCAR_017619, DCAR_024397, DCAR_024398, DCAR_014305, DCAR_013948
